Organism: Heterocephalus glaber
Source: Rat Genome Database Pathway Ontology annotations
Evidence codes: ISO sequence orthology

Genes annotated directly (2):
- Capn1 (calpain 1): ISO PMID:17429681
- Cast (calpastatin): ISO PMID:17429681

Pathway: the proteolytic pathway involving calcium-dependent proteases
A protein degradation pathway that involves calcium-dependent proteases  (e.g., calpains) ,
Identifier: PW:0000183
Parent terms: is a protein degradation pathway
